One subsystem of EMBL GEMs Xanthobacter autotrophicus Py2, a genome-scale metabolic model of Xanthobacter autotrophicus Py2: 7 reactions and 11 genes.
The model file names no subsystems; reactions are grouped by the subsystem or pathway that their identifiers have in BiGG, VMH, KEGG or MetaCyc, so a group may be only a fragment of its pathway.

reaction | equation | compartment | EC | gene rule | PMID
Glycerol-3-phosphate dehydrogenase (FAD) | FAD + Glycerol 3-phosphate -> Dihydroxyacetone phosphate + FADH2 | cytosol | 1.1.99.5 | WP_012114692.1 or WP_041575599.1 | -
Isobutyryl-CoA mutase | Butanoyl-CoA <-> Isobutyryl-CoA | cytosol | 5.4.99.13 | WP_011993120.1 and WP_041578178.1 | -
Inositol 2-dehydrogenase | Myo-Inositol + NAD+ -> H+ + NADH + 2-Inosose | cytosol | 1.1.1.18 | WP_012114359.1 | -
3-oxoacid CoA-transferase (Succinyl-CoA: acetoacetate) | Acetoacetate + Succinyl-CoA -> Acetoacetyl-CoA + Succinate | cytosol | 2.8.3.5 | WP_012114370.1 or (WP_011993173.1 and WP_012114370.1) or (WP_012114369.1 and WP_012114370.1) | -
3-oxoacid CoA-transferase (Succinyl-CoA: 4-hydroxybutanoate) | Gamma-hydroxybutyrate + Succinyl-CoA <-> Succinate + 4-Hydroxybutanoyl-CoA | cytosol | - | - | -
Pyruvate,phosphate dikinase. | ATP + Phosphate + Pyruvate -> AMP + H+ + Phosphoenolpyruvate + Diphosphate | cytosol | 2.7.9.1 | WP_011996151.1 or WP_012116273.1 | -
Vinylacetyl-CoA Delta-isomerase | Vinylacetyl-CoA <-> Crotonoyl-CoA | cytosol | 5.3.3.3 | WP_012114595.1 | -

Subsystem: Central Metabolism